EMBL GEMs Anoxybacillus gonensis G2: Transport, extracellular
Organism: Anoxybacillus gonensis G2
32 reactions and 24 genes.
The model file names no subsystems; reactions are grouped by the subsystem or pathway that their identifiers have in BiGG, VMH, KEGG or MetaCyc, so a group may be only a fragment of its pathway.

- Acetoacetate [extracellular space] + H+ [extracellular space] ⇌ Acetoacetate [cytosol] + H+ [cytosol]. Acetoacetate transport via proton symport, no gene assigned.
- Acetaldehyde [extracellular space] ⇌ Acetaldehyde [cytosol]. Acetaldehyde reversible transport, spontaneous (no gene).
- L-Alanine [extracellular space] + H+ [extracellular space] ⇌ L-Alanine [cytosol] + H+ [cytosol]. L alanine reversible transport via proton symport, encoded by WP_009360720.1 or WP_026011674.1.
- L-Arginine [extracellular space] + H+ [extracellular space] → L-Arginine [cytosol] + H+ [cytosol]. L arganine reversible transport via proton symport, encoded by WP_019417238.1 or WP_035064157.1.
- L-Arginine [extracellular space] ⇌ L-Arginine [cytosol]. ARGtiDF, encoded by WP_033383436.1.
- Benzoate [extracellular space] ⇌ Benzoate [cytosol]. Benzoate transport (diffusion), spontaneous (no gene).
- 1,5-Diaminopentane [cytosol] + H+ [extracellular space] + L-Lysine [extracellular space] → H+ [cytosol] + L-Lysine [cytosol] + 1,5-Diaminopentane [extracellular space]. Lysine/Cadaverine antiporter, no gene assigned.
- L-Lysine [extracellular space] ⇌ L-Lysine [cytosol]. LYStiDF, encoded by WP_033383436.1.
- CO2 [extracellular space] ⇌ CO2 [cytosol]. CO2 transporter via diffusion, spontaneous (no gene).
- Deoxycytidine [extracellular space] + H+ [extracellular space] → Deoxycytidine [cytosol] + H+ [cytosol]. Deoxycytidine transport in via proton symport, encoded by WP_035064388.1.
- H+ [extracellular space] + D-Lactate [extracellular space] ⇌ H+ [cytosol] + D-Lactate [cytosol]. D lactate transport via proton symport, encoded by WP_049720848.1.
- Ethanolamine [extracellular space] ⇌ Ethanolamine [cytosol]. Ethanolamine transport via diffusion  extracellular, no gene assigned.
- D-Glyceraldehyde [extracellular space] ⇌ D-Glyceraldehyde [cytosol]. Glyceraldehyde facilitated diffusion, no gene assigned.
- Guanine [extracellular space] + H+ [extracellular space] → Guanine [cytosol] + H+ [cytosol]. Guanine reversible transport via proton symport, encoded by WP_009362641.1.
- H2O [extracellular space] ⇌ H2O [cytosol]. H2O transport via diffusion, spontaneous (no gene).
- Hydrogen sulfide [extracellular space] ⇌ Hydrogen sulfide [cytosol]. H2St, spontaneous (no gene).
- H+ [extracellular space] + Hypoxanthine [extracellular space] → H+ [cytosol] + Hypoxanthine [cytosol]. Hypoxanthine reversible transport via proton symport, encoded by WP_009362641.1.
- H+ [extracellular space] + L-Idonate [extracellular space] ⇌ H+ [cytosol] + L-Idonate [cytosol]. L-idonate transport via proton symport, reversible (EC 3.6.3), encoded by WP_035067489.1.
- H+ [extracellular space] + Indole [extracellular space] ⇌ H+ [cytosol] + Indole [cytosol]. Indole transport via proton symport, reversible, no gene assigned.
- H+ [extracellular space] + Potassium [extracellular space] → H+ [cytosol] + Potassium [cytosol]. Potassium reversible transport  via proton symport, encoded by WP_021094464.1 and WP_035067316.1.
- H+ [extracellular space] + Lactose [extracellular space] ⇌ H+ [cytosol] + Lactose [cytosol]. Lactose transport via proton symport, no gene assigned.
- Sodium [cytosol] + H+ [extracellular space] → H+ [cytosol] + Sodium [extracellular space]. Sodium proton antiporter  HNA is 11, encoded by WP_009361107.1 or WP_009361108.1 or WP_009361110.1 or WP_009361111.1 or WP_035064109.1 or WP_035064113.1 or WP_035064257.1 or WP_035067079.1.
- 2 Sodium [cytosol] + 3 H+ [extracellular space] → 3 H+ [cytosol] + 2 Sodium [extracellular space]. Sodium proton antiporter (H:NA is 1.5), encoded by WP_035066376.1.
- Ammonium [extracellular space] ⇌ Ammonium [cytosol]. Ammonia reversible transport, encoded by WP_035067291.1 (can also be spontaneous).
- O2 [extracellular space] ⇌ O2 [cytosol]. O2 transport  diffusion, spontaneous (no gene).
- H+ [extracellular space] + L-Proline [extracellular space] ⇌ H+ [cytosol] + L-Proline [cytosol]. L proline reversible transport via proton symport, encoded by WP_019418467.1.
- Spermidine [cytosol] + H+ [extracellular space] → H+ [cytosol] + Spermidine [extracellular space]. Spermidine transport out via proton antiport, encoded by WP_020424527.1.
- H+ [extracellular space] + Thiamin [extracellular space] → H+ [cytosol] + Thiamin [cytosol]. Thiamine transport in via proton symport, no gene assigned.
- Urea [extracellular space] ⇌ Urea [cytosol]. Urea transport via facilitate diffusion, no gene assigned.
- H+ [extracellular space] + Uridine [extracellular space] → H+ [cytosol] + Uridine [cytosol]. Uridine transport in via proton symport, encoded by WP_035064388.1.
- Ornithine [extracellular space] ⇌ Ornithine [cytosol]. Ornithine transport via diffusion, encoded by WP_033383436.1.
- Ornithine [cytosol] + Putrescine [extracellular space] ⇌ Putrescine [cytosol] + Ornithine [extracellular space]. Putrescine/ornithine antiporter, encoded by WP_035067334.1.